Pathway: Biosynthesis of unsaturated fatty acids - Peredibacter starrii
KEGG pathway psti01040
Organism: Peredibacter starrii (Prokaryotes > Bacteria > Bdellovibrionota > Peredibacter)
The steps and any description are KEGG's general ones. This genome's genes are matched to them by orthology.
Class: Metabolism > Lipid metabolism

Reactions:
  Palmitoyl-CoA => Hexadecanoic acid. Palmitoyl-CoA + H2O <=> CoA + Hexadecanoic acid (R01274, EC 3.1.2.2, 3.1.2.-). Catalysed by acyl-CoA thioesterase I: SOO65_14750.
  Stearoyl-CoA => Oleoyl-CoA. Stearoyl-CoA + 2 Ferrocytochrome b5 + Oxygen + 2 H+ <=> Oleoyl-CoA + 2 Ferricytochrome b5 + 2 H2O (R02222, EC 1.14.19.1). Catalysed by stearoyl-CoA desaturase (Delta-9 desaturase): SOO65_05490, SOO65_17255, SOO65_17965.
  Palmitoyl-CoA => Palmitoleoyl-CoA. Palmitoyl-CoA + 2 Ferrocytochrome b5 + Oxygen + 2 H+ <=> Palmitoleoyl-CoA + 2 Ferricytochrome b5 + 2 H2O (R12173, EC 1.14.19.1). Catalysed by stearoyl-CoA desaturase (Delta-9 desaturase): SOO65_05490, SOO65_17255, SOO65_17965.
